944068 targets
Arabidopsis lyrata, PlantRegMap

Method: promoter motif matches that lie in conserved elements or pass the FunTFBS conservation filter

Targets with a functional binding site (FunTFBS) (13):
311885, 327322, 359357, 476382, 476442, 480065, 485107, 485462, 492274, 918350, 920833, 948939, 950347

Targets with a motif in a conserved element (102):
312011, 314357, 317312, 331754, 332725, 336411, 341017, 354934, 355042, 355442, 355774, 357353, 470059, 470455, 470871, 471442, 471524, 471808, 471810, 471953, 472413, 472957, 473074, 473508, 473652,
474437, 475131, 475990, 476005, 478180, 478962, 480089, 480844, 481696, 483835, 484002, 485479, 485511, 485823, 485899, 486989, 487211, 487338, 487680, 488711, 489082, 489143, 489158, 489807, 489841,
490774, 490814, 491161, 491780, 492421, 493849, 493917, 493964, 494099, 494853, 495217, 495621, 495935, 495937, 496497, 889755, 890389, 891613, 892301, 898191, 912308, 918785, 919466, 919650, 919872,
920557, 923933, 926122, 928521, 930813, 931012, 931350, 931419, 933698, 936454, 938355, 939040, 939254, 939874, 940349, 941866, 943904, 943996, 944037, 944068, 944949, 946485, 946520, 946907, 949519,
950989, 951172
